GMP biosynthesis in Duffyella gerundensis

Class: Purine metabolism. Proteins placed by automatic annotation (unreviewed entries).

Sub-pathway: GMP from XMP (L-Gln route)
Step 1 of 1: GMP synthase (glutamine-hydrolyzing) (EC 6.3.5.2). Genes: guaA (EM595_2664, A0A0U5L4P2)
  XMP + L-glutamine + ATP + H2O = GMP + L-glutamate + AMP + diphosphate + 2 H(+) [RHEA:11680]
